D-Amino acid metabolism - Streptococcus gallolyticus UCN34
KEGG pathway sga00470
Organism: Streptococcus gallolyticus UCN34 (Prokaryotes > Bacteria > Bacilli > Streptococcus)
Derived from the reference map by orthology, which does not show that the pathway is active here.
Class: Metabolism > Metabolism of other amino acids

Reactions
* L-Alanine <=> D-Alanine (R00401, EC 5.1.1.1). Catalysed by alanine racemase: alr (GALLO_1886).
* D-Alanine => D-Alanyl-D-alanine. ATP + 2 D-Alanine <=> ADP + Orthophosphate + D-Alanyl-D-alanine (R01150, EC 6.3.2.4). Catalysed by D-alanine-D-alanine ligase: ddl (GALLO_0650).
* D-Alanine => O-D-Alanyl-poly(ribitol phosphate). ATP + D-Alanine + Poly(ribitol phosphate) <=> AMP + Diphosphate + O-D-Alanyl-poly(ribitol phosphate) (R02718, EC 6.1.1.13). Catalysed by D-alanine--poly(phosphoribitol) ligase subunit 1: dltA (GALLO_2055); D-alanine--poly(phosphoribitol) ligase subunit 2: dltC (GALLO_2053).
* D-Glutamate => UDP-N-acetylmuramoyl-L-alanyl-D-glutamate. ATP + UDP-N-acetylmuramoyl-L-alanine + D-Glutamate <=> ADP + Orthophosphate + UDP-N-acetylmuramoyl-L-alanyl-D-glutamate (R02783, EC 6.3.2.9). Catalysed by UDP-N-acetylmuramoylalanine--D-glutamate ligase: murD (GALLO_0599).
* L-Glutamate <=> D-Glutamate (R00260, EC 5.1.1.3). Catalysed by glutamate racemase: racE (GALLO_1807).
* meso-2,6-Diaminoheptanedioate => L-Lysine. meso-2,6-Diaminoheptanedioate <=> L-Lysine + CO2 (R00451, EC 4.1.1.20). Catalysed by diaminopimelate decarboxylase: lysA (GALLO_1809).
